Pathway: Mycolic acid biosynthesis - Streptomyces tirandamycinicus
KEGG pathway stir00074
Organism: Streptomyces tirandamycinicus (Prokaryotes > Bacteria > Actinomycetota > Streptomyces)
Derived from the reference map by orthology, which does not show that the pathway is active here.
Class: Metabolism > Lipid metabolism

Reactions:
Acetyl-CoA => Malonyl-CoA. ATP + Acetyl-CoA + HCO3- <=> ADP + Orthophosphate + Malonyl-CoA (R00742, EC 6.4.1.2). Catalysed by acetyl-CoA/propionyl-CoA/long-chain acyl-CoA carboxylase, biotin carboxylase, biotin carboxyl carrier protein: DDW44_19035.
Malonyl-CoA + Acyl-carrier protein => Malonyl-[acyl-carrier protein]. Malonyl-CoA + Acyl-carrier protein <=> CoA + Malonyl-[acyl-carrier protein] (R01626, EC 2.3.1.39). Catalysed by [acyl-carrier-protein] S-malonyltransferase: DDW44_06080.
Long-chain trans-2-enoyl-[acyl-carrier protein] => Long-chain acyl-[acyl-carrier protein]. Long-chain acyl-[acyl-carrier protein] + NAD+ <=> Long-chain trans-2-enoyl-[acyl-carrier protein] + NADH + H+ (R13261, EC 1.3.1.118). Catalysed by meromycolic acid enoyl-[acyl-carrier protein] reductase: DDW44_07500.
Very-long-chain trans-2-enoyl-[acyl-carrier protein] => Very-long-chain acyl-[acyl-carrier protein]. Very-long-chain acyl-[acyl-carrier protein] + NAD+ <=> Very-long-chain trans-2-enoyl-[acyl-carrier protein] + NADH + H+ (R13265, EC 1.3.1.118). Catalysed by meromycolic acid enoyl-[acyl-carrier protein] reductase: DDW44_07500.
Ultra-long-chain mono-unsaturated trans-2-enoyl-[acyl-carrier protein] => Ultra-long-chain mono-unsaturated acyl-[acyl-carrier protein]. Ultra-long-chain mono-unsaturated acyl-[acyl-carrier protein] + NAD+ <=> Ultra-long-chain mono-unsaturated trans-2-enoyl-[acyl-carrier protein] + NADH + H+ (R13269, EC 1.3.1.118). Catalysed by meromycolic acid enoyl-[acyl-carrier protein] reductase: DDW44_07500.
Ultra-long-chain di-unsaturated trans-2-enoyl-[acyl-carrier protein] => Ultra-long-chain di-unsaturated acyl-[acyl-carrier protein]. Ultra-long-chain di-unsaturated acyl-[acyl-carrier protein] + NAD+ <=> Ultra-long-chain di-unsaturated trans-2-enoyl-[acyl-carrier protein] + NADH + H+ (R13273, EC 1.3.1.118). Catalysed by meromycolic acid enoyl-[acyl-carrier protein] reductase: DDW44_07500.
Very-long-chain acyl-CoA => Very-long-chain alpha-carboxyacyl-CoA. ATP + Very-long-chain acyl-CoA + HCO3- <=> ADP + Orthophosphate + Very-long-chain alpha-carboxyacyl-CoA (R13256, EC 6.4.1.-). Catalysed by acetyl-CoA/propionyl-CoA/long-chain acyl-CoA carboxylase, biotin carboxylase, biotin carboxyl carrier protein: DDW44_19035; propionyl-CoA/long-chain acyl-CoA carboxylase carboxyl transferase subunit: DDW44_19055; acyl-CoA carboxylase epsilon subunit: DDW44_19050.
Apo-[acyl-carrier protein] => Acyl-carrier protein. CoA + Apo-[acyl-carrier protein] <=> Adenosine 3',5'-bisphosphate + Acyl-carrier protein (R01625, EC 2.7.8.7). Catalysed by holo-[acyl-carrier protein] synthase: DDW44_18215; enterobactin synthetase component D / holo-[acyl-carrier protein] synthase: DDW44_27640.

Other genes on the map:
DDW44_06090: acyl carrier protein [K02078]
DDW44_29580: acyl carrier protein [K02078]
DDW44_27015: acyl-ACP desaturase [K03921; EC 1.14.19.2, 1.14.19.11, 1.14.19.26]
